# LOC101508749 targets

Organism: Cicer arietinum
Source: PlantRegMap
Method: promoter motif matches that lie in conserved elements or pass the FunTFBS conservation filter

Targets with a functional binding site (FunTFBS) (9):
LOC101508595 psbZ LOC101508505 LOC101499568 LOC105852678 LOC101503606 LOC101495937 trnS-UGA LOC101509747

Targets with a motif in a conserved element (16):
LOC101489878 LOC101493535 LOC101495436 LOC101497871 LOC101498025 LOC101498467 LOC101498536 LOC101498749 LOC101499137 LOC101501954 LOC101503796 LOC101508488 LOC101508549 LOC101512265 LOC105851451 LOC105851950

Product: homeobox-leucine zipper protein HDG11
